Gut microbiome atlas model msp_0995: Cysteine and methionine metabolism
Organism: unclassified Oribacterium (metagenomic species pangenome msp_0995)
21 reactions.
The model file names no subsystems; reactions are grouped by the subsystem or pathway that their identifiers have in BiGG, VMH, KEGG or MetaCyc, so a group may be only a fragment of its pathway.

1. serine O-acetyltransferase (rxn00423), EC 2.3.1.30
   Acetyl-CoA + L-Serine -> CoA + O-Acetyl-L-serine  (cytosol)

2. L-Serine hydro-lyase (deaminating) (rxn00426), EC 4.3.1.17
   L-Serine <-> H2O + Dehydroalanine  (cytosol)

3. L-Cysteine L-homocysteine-lyase (deaminating) (rxn00566), EC 4.1.99.1, 4.4.1.1, 4.4.1.8
   H2O + L-Cysteine -> NH3 + Pyruvate + H2S  (cytosol)

4. L-Cystine Lysteine-lyase (deaminating) (rxn01735), EC 4.4.1.1, 4.4.1.8
   H2O + L-Cystine <-> NH3 + Pyruvate + Thiocysteine  (cytosol)

5. O-Acetyl-L-homoserine acetate-lyase (adding methanethiol) (rxn00952), EC 2.5.1.49, 4.2.99.8, 4.2.99.10
   H2S + O-Acetyl-L-homoserine -> Acetate + H+ + Homocysteine  (cytosol)

6. 5-Methyltetrahydrofolate:L-homocysteine S-methyltransferase (rxn00693), EC 2.1.1.13, 2.1.1.14
   5-Methyltetrahydrofolate + Homocysteine -> L-Methionine + Tetrahydrofolate  (cytosol)

7. ATP:L-methione S-adenosyltransferase (rxn00126), EC 2.5.1.6
   H2O + ATP + L-Methionine <-> Phosphate + PPi + S-Adenosyl-L-methionine  (cytosol)

8. S-Adenosyl-L-methionine:DNA (cytosine-5-)-methyltransferase (rxn06799), EC 2.1.1.37
   S-Adenosyl-L-methionine + DNA cytosine -> S-Adenosyl-homocysteine + H+ + DNA 5-methylcytosine  (cytosol)

9. S-Adenosyl-L-homocysteine homocysteinylribohydrolase (rxn00143), EC 3.2.2.9
   H2O + S-Adenosyl-homocysteine <-> Adenine + S-Ribosylhomocysteine  (cytosol)

10. Methylthioadenosine methylthioribohydrolase (rxn01021), EC 3.2.2.16, 3.2.2.9
   H2O + 5-Methylthioadenosine <-> Adenine + 5-Methylthio-D-ribose  (cytosol)

11. L-Methionine methanethiol-lyase (deaminating) (rxn00456), EC 4.4.1.11
   H2O + L-Methionine <-> NH3 + 2-Oxobutyrate + MTTL  (cytosol)

12. L-Cysteine:oxygen oxidoreductase (rxn00645), EC 1.13.11.20
   O2 + L-Cysteine -> H+ + 3-Sulfinoalanine  (cytosol)

13. Acetyl-CoA:L-homoserine O-acetyltransferase (rxn01303), EC 2.3.1.31
   Acetyl-CoA + L-Homoserine -> CoA + O-Acetyl-L-homoserine  (cytosol)

14. O-Acetyl-L-homoserine acetate-lyase (adding methanethiol) (rxn06078), EC 2.5.1.49
   H2S2O3 + O-Acetyl-L-homoserine + trdrd -> Acetate + Sulfite + Homocysteine + trdox  (cytosol)

15. Succinyl-CoA:L-homoserine O-succinyltransferase (rxn01304), EC 2.3.1.46
   Succinyl-CoA + L-Homoserine -> CoA + O-Succinyl-L-homoserine  (cytosol)

16. S-Adenosylmethioninamine:putrescine 3-aminopropyltransferase (rxn01406), EC 2.5.1.16
   Putrescine + S-Adenosylmethioninamine -> H+ + 5-Methylthioadenosine + Spermidine  (cytosol)

17. S-Adenosylmethioninamine:putrescine 3-aminopropyltransferase (rxn02061), EC 2.5.1.16, 2.5.1.22
   Spermidine + S-Adenosylmethioninamine -> H+ + 5-Methylthioadenosine + Spermine  (cytosol)

18. L-cysteate bisulfite-lyase (deaminating) (rxn07450), EC 4.4.1.25
   H2O + L-Cysteate -> NH3 + Pyruvate + Sulfite  (cytosol)

19. L-Cysteine:2-oxoglutarate aminotransferase (rxn00647), EC 2.6.1.3, 2.6.1.1
   2-Oxoglutarate + L-Cysteine <-> L-Glutamate + Mercaptopyruvate  (cytosol)

20. L-Cysteate:2-oxoglutarate aminotransferase (rxn01757), EC 2.6.1.1
   2-Oxoglutarate + L-Cysteate <-> L-Glutamate + 3-Sulfopyruvate  (cytosol)

21. 3-Sulfino-L-alanine:2-oxoglutarate aminotransferase (rxn01906), EC 2.6.1.1
   L-Glutamate + 3-Sulfinopyruvate -> 2-Oxoglutarate + 3-Sulfinoalanine  (cytosol)